Murein Biosynthesis in Bacillus korlensis NBRC 107688
Subsystem of EMBL GEMs Bacillus korlensis NBRC 107688, a genome-scale metabolic model of Bacillus korlensis NBRC 107688. It holds 12 reactions and 9 genes.
The model file names no subsystems; reactions are grouped by the subsystem or pathway that their identifiers have in BiGG, VMH, KEGG or MetaCyc, so a group may be only a fragment of its pathway.

1. N-Acetylneuraminate pyruvate-lyase, EC 2.5.1.56
   N-Acetyl-D-mannosamine + H2O + Phosphoenolpyruvate -> N-Acetylneuraminate + Phosphate  (cytosol)
   Genes: WP_066055892.1

2. Murein D,D-carboxypeptidase (murein5p3p) (periplasm), EC 3.4.16.4
   H2O + Two linked disacharide pentapeptide and tripeptide murein units (uncrosslinked, middle of chain) -> D-Alanine + Two linked disacharide tetrapeptide and tripeptide murein units (uncrosslinked, middle of chain)  (periplasm)
   Genes: WP_066048303.1 or WP_084362194.1

3. Murein polymerizing transglycosylase
   2 Undecaprenyl-diphospho-N-acetylmuramoyl-(N-acetylglucosamine)-L-ala-D-glu-meso-2,6-diaminopimeloyl-D-ala-D-ala [cytosol] -> 2 H+ [cytosol] + 2 Undecaprenyl diphosphate [cytosol] + Two linked disacharide pentapeptide murein units (uncrosslinked, middle of chain) [periplasm]
   Genes: WP_066051845.1 or WP_066052974.1 or WP_066056916.1

4. Murein crosslinking transpeptidase 1A:(A2pm->D-ala) (periplasm)
   Two linked disacharide pentapeptide murein units (uncrosslinked, middle of chain) -> D-Alanine + Two disacharide linked murein units, pentapeptide crosslinked tetrapeptide (A2pm->D-ala) (middle of chain)  (periplasm)
   Genes: WP_066049698.1 or WP_066051845.1 or WP_066052451.1 or WP_066055629.1

5. Murein D,D-carboxypeptidase (murein5px4p) (periplasm), EC 3.4.16.4
   H2O + Two disacharide linked murein units, pentapeptide crosslinked tetrapeptide (A2pm->D-ala) (middle of chain) -> D-Alanine + Two disacharide linked murein units, tetrapeptide corsslinked tetrapeptide (A2pm->D-ala) (middle of chain)  (periplasm)
   Genes: WP_066048303.1 or WP_084362194.1

6. Murein crosslinking transpeptidase 1B:(A2pm->A2pm) (periplasm)
   Two linked disacharide pentapeptide murein units (uncrosslinked, middle of chain) -> D-Alanyl-D-alanine + Two disacharide linked murein units, pentapeptide corsslinked tripeptide (A2pm->A2pm) (middle of chain)  (periplasm)
   Genes: WP_066051845.1 or WP_066055629.1

7. Murein L,D-carboxypeptidase (murein5px3p) (periplasm), EC 3.4.17.13
   H2O + Two disacharide linked murein units, pentapeptide corsslinked tripeptide (A2pm->A2pm) (middle of chain) -> D-Alanyl-D-alanine + Two disacharide linked murein units, tripeptide crosslinked tripeptide (A2pm->A2pm) (middle of chain)  (periplasm)

8. Murein D,D-carboxypeptidase (murein5p5p) (periplasm), EC 3.4.16.4
   H2O + Two linked disacharide pentapeptide murein units (uncrosslinked, middle of chain) -> D-Alanine + Two linked disacharide pentapeptide and tetrapeptide murein units (uncrosslinked, middle of chain)  (periplasm)
   Genes: WP_066048303.1 or WP_084362194.1

9. Murein D,D-carboxypeptidase (murein5p4p) (periplasm), EC 3.4.16.4
   H2O + Two linked disacharide pentapeptide and tetrapeptide murein units (uncrosslinked, middle of chain) -> D-Alanine + Two linked disacharide tetrapeptide murein units (uncrosslinked, middle of chain)  (periplasm)
   Genes: WP_066048303.1 or WP_084362194.1

10. Murein polymerizing transglycosylase 2 (three linked units)
   Undecaprenyl-diphospho-N-acetylmuramoyl-(N-acetylglucosamine)-L-ala-D-glu-meso-2,6-diaminopimeloyl-D-ala-D-ala [cytosol] + Two linked disacharide pentapeptide murein units (uncrosslinked, middle of chain) [periplasm] -> H+ [cytosol] + Undecaprenyl diphosphate [cytosol] + Three linked disacharide pentapeptide murein units (uncrosslinked, middle of chain) [periplasm]
   Genes: WP_066051845.1

11. Murein crosslinking transpeptidase 1A:(A2pm->D-ala) (periplasm)
   Three linked disacharide pentapeptide murein units (uncrosslinked, middle of chain) -> 2 D-Alanine + Three disacharide linked murein units (pentapeptide crosslinked tetrapeptide (A2pm->D-ala) tetrapeptide corsslinked tetrapeptide (A2pm->D-ala)) (middle of chain)  (periplasm)
   Genes: WP_066049698.1 or WP_066051845.1 or WP_066052451.1 or WP_066055629.1

12. Murein D,D-carboxypeptidase (murein5px4px4p) (periplasm), EC 3.4.16.4
   H2O + Three disacharide linked murein units (pentapeptide crosslinked tetrapeptide (A2pm->D-ala) tetrapeptide corsslinked tetrapeptide (A2pm->D-ala)) (middle of chain) -> D-Alanine + Three disacharide linked murein units (tetrapeptide crosslinked tetrapeptide (A2pm->D-ala) & tetrapeptide corsslinked tetrapeptide (A2pm->D-ala)) (middle of chain)  (periplasm)
   Genes: WP_066048303.1 or WP_084362194.1